A KEGG organism pathway
Organism: Aeromonas encheleia (Prokaryotes > Bacteria > other Gammaproteobacteria > Aeromonas)
Derived from the reference map by orthology, which does not show that the pathway is active here.

Genes
- ygfA (NCTC12917_02560): 5-formyltetrahydrofolate cyclo-ligase family protein [K01934; EC 6.3.3.2]
- folA (NCTC12917_00957): dihydrofolate reductase [K00287; EC 1.5.1.3]
- glyA (NCTC12917_00995): serine hydroxymethyltransferase [K00600; EC 2.1.2.1]
- thyA (NCTC12917_00614): thymidylate synthase [K00560; EC 2.1.1.45]
- metH (NCTC12917_00344): Homocysteine-N5-methyltetrahydrofolate transmethylase [K00548; EC 2.1.1.13]

The pathway described above: Folate transport and metabolism - Aeromonas encheleia
KEGG pathway ael04981
Class: Organismal Systems > Digestive system
